AGORA2 Massilioclostridium coli DSM 103344: Pyrimidine catabolism
Organism: Massilioclostridium coli DSM 103344
7 reactions and 6 genes.
Reactions are grouped by the subsystem they have in other AGORA2 strains.

1. dCMP deaminase irreversible
   dCMP + H2O + H+ → dUMP + Ammonium  (cytoplasm)
   Genes: BQ2683_RS01085

2. 5-Nucleotidase (dUMP), EC 3.1.3.5, 3.1.3.89
   dUMP + H2O → Deoxyuridine + phosphate  (cytoplasm)
   Genes: BQ2683_RS06565 or BQ2683_RS05805 or BQ2683_RS10750
   Rhea 29358; KEGG R02102; MetaNetX MNXR102028

3. DUTP Diphosphatase, EC 3.6.1.-, 3.6.1.23, 3.6.1.9
   dUTP + H2O → dUMP + H+ + Diphosphate  (cytoplasm)
   Genes: BQ2683_RS06970 or BQ2683_RS09640
   Rhea 10251; KEGG R02100; MetaNetX MNXR97822

4. 5-Nucleotidase (UMP), EC 3.1.3.5
   H2O + UMP → phosphate + Uridine  (cytoplasm)
   Genes: BQ2683_RS06565 or BQ2683_RS10750 or BQ2683_RS05805
   Rhea 29362; KEGG R00963; MetaNetX MNXR102032

5. 5-Nucleotidase (dCMP), EC 3.1.3.5, 3.1.3.89
   dCMP + H2O → Deoxycytidine + phosphate  (cytoplasm)
   Genes: BQ2683_RS06565 or BQ2683_RS05805 or BQ2683_RS10750
   Rhea 29366; KEGG R01664; MetaNetX MNXR102033

6. 5-Nucleotidase (CMP), EC 3.1.3.5, 3.1.3.91
   CMP + H2O → Cytidine + phosphate  (cytoplasm)
   Genes: BQ2683_RS06565 or BQ2683_RS05805 or BQ2683_RS10750
   Rhea 29370; KEGG R00511; MetaNetX MNXR102034

7. 5-Nucleotidase (dTMP), EC 3.1.3.35, 3.1.3.5, 3.1.3.89
   dTMP + H2O → phosphate + Thymidine  (cytoplasm)
   Genes: BQ2683_RS06565 or BQ2683_RS05805 or BQ2683_RS10750
   Rhea 11083; KEGG R01569; MetaNetX MNXR102035